Transport, Outer Membrane Porin in Burkholderia ubonensis MSMB22
Subsystem of EMBL GEMs Burkholderia ubonensis MSMB22, a genome-scale metabolic model of Burkholderia ubonensis MSMB22. It holds 188 reactions and 6 genes.
The model file names no subsystems; reactions are grouped by the subsystem or pathway that their identifiers have in BiGG, VMH, KEGG or MetaCyc, so a group may be only a fragment of its pathway.

1. (R)-Propane-1,2-diol transport via diffusion (extracellular to periplasm)
   (R)-Propane-1,2-diol [extracellular space] <-> (R)-Propane-1,2-diol [periplasm]
   Genes: WP_045566492.1

2. 23cAMP transport via diffusion (extracellular to periplasm)
   2',3'-Cyclic AMP [extracellular space] <-> 2',3'-Cyclic AMP [periplasm]
   Genes: WP_045566492.1

3. 23cCMP transport via diffusion (extracellular to periplasm)
   2',3'-Cyclic CMP [extracellular space] <-> 2',3'-Cyclic CMP [periplasm]
   Genes: WP_045566492.1

4. 23cGMP transport via diffusion (extracellular to periplasm)
   2',3'-Cyclic GMP [extracellular space] <-> 2',3'-Cyclic GMP [periplasm]
   Genes: WP_045566492.1

5. 23cUMP transport via diffusion (extracellular to periplasm)
   2',3'-Cyclic UMP [extracellular space] <-> 2',3'-Cyclic UMP [periplasm]
   Genes: WP_045566492.1

6. 2,3-diaminopropionate transport via diffusion
   2,3-diaminopropionate [extracellular space] <-> 2,3-diaminopropionate [periplasm]
   Genes: WP_045566492.1

7. 3AMP transport via diffusion (extracellular to periplasm)
   3'-AMP [extracellular space] <-> 3'-AMP [periplasm]
   Genes: WP_045566492.1

8. 3CMP transport via diffusion (extracellular to periplasm)
   3'-cmp [extracellular space] <-> 3'-cmp [periplasm]
   Genes: WP_045566492.1

9. 3GMP transport via diffusion (extracellular to periplasm)
   3'-GMP [extracellular space] <-> 3'-GMP [periplasm]
   Genes: WP_045566492.1

10. 3 hydroxyphenylacetic acid transport via diffusion extracellular to periplasm
   3 Hydroxyphenylacetic acid [extracellular space] <-> 3 Hydroxyphenylacetic acid [periplasm]
   Genes: WP_045566492.1 or WP_045566882.1

11. 3-hydroxypropionate transport via diffusion (extracellular to periplasm)
   3-Hydroxypropanoate [extracellular space] <-> 3-Hydroxypropanoate [periplasm]
   Genes: WP_045566492.1

12. LalaDgluMdap (tripeptide) transport via diffusion (extracellular to periplasm)
   L-alanine-D-glutamate-meso-2,6-diaminoheptanedioate [extracellular space] <-> L-alanine-D-glutamate-meso-2,6-diaminoheptanedioate [periplasm]
   Genes: WP_045566492.1

13. 3UMP transport via diffusion (extracellular to periplasm)
   3'-UMP [extracellular space] <-> 3'-UMP [periplasm]
   Genes: WP_045566492.1

14. 4-hydroxyphenylacetaldehyde transport via diffusion (extracellular to periplasm)
   4-Hydroxyphenylacetaldehyde [extracellular space] <-> 4-Hydroxyphenylacetaldehyde [periplasm]
   Genes: WP_045566492.1

15. LalaDgluMdapDala (pentapeptide) transport via diffusion (extracellular to periplasm)
   L-alanine-D-glutamate-meso-2,6-diaminoheptanedioate-D-alanine [extracellular space] <-> L-alanine-D-glutamate-meso-2,6-diaminoheptanedioate-D-alanine [periplasm]
   Genes: WP_045566492.1

16. 4-aminobutyrate transport via diffusion (extracellular to periplasm)
   4-Aminobutanoate [extracellular space] <-> 4-Aminobutanoate [periplasm]
   Genes: WP_045566492.1

17. Acetaldehyde transport via diffusion (extracellular to periplasm)
   Acetaldehyde [extracellular space] <-> Acetaldehyde [periplasm]
   Genes: WP_045566492.1

18. N-Acetyl-D-glucosamine transport via diffusion (extracellular to periplasm)
   N-Acetyl-D-glucosamine [extracellular space] <-> N-Acetyl-D-glucosamine [periplasm]
   Genes: WP_045566492.1

19. O-Acetyl-L-serine transport via diffusion (extracellular to periplasm)
   O-Acetyl-L-serine [extracellular space] <-> O-Acetyl-L-serine [periplasm]
   Genes: WP_045566492.1

20. Acetate transport via diffusion (extracellular to periplasm)
   Acetate [extracellular space] <-> Acetate [periplasm]
   Genes: WP_045564512.1 or WP_045565257.1 or WP_045566492.1

21. Adenine transport via diffusion (extracellular to periplasm)
   Adenine [extracellular space] <-> Adenine [periplasm]
   Genes: WP_045566492.1

22. Agmatine transport via diffusion (extracellular to periplasm)
   Agmatine [extracellular space] <-> Agmatine [periplasm]
   Genes: WP_045566492.1

23. Alpha-ketoglutarate transport via diffusion (extracellular to periplasm)
   2-Oxoglutarate [extracellular space] <-> 2-Oxoglutarate [periplasm]
   Genes: WP_045566492.1

24. D-alanyl-D-alanine (DalaDala) transport via diffusion (extracellular to periplasm)
   D-Alanyl-D-alanine [extracellular space] <-> D-Alanyl-D-alanine [periplasm]
   Genes: WP_045566492.1

25. L-alanine transport via diffusion (extracellular to periplasm)
   L-Alanine [extracellular space] <-> L-Alanine [periplasm]
   Genes: WP_045566492.1

26. Allantoin transport via diffusion (extracellular to periplasm)
   Allantoin [extracellular space] <-> Allantoin [periplasm]
   Genes: WP_045566492.1

27. GlcNAc-anhMurNAc transport via diffusion (extracellular to periplasm)
   N-Acetyl-D-glucosamine(anhydrous)N-Acetylmuramic acid [extracellular space] <-> N-Acetyl-D-glucosamine(anhydrous)N-Acetylmuramic acid [periplasm]
   Genes: WP_045566492.1

28. L-arabinose transport via diffusion (extracellular to periplasm)
   L-Arabinose [extracellular space] <-> L-Arabinose [periplasm]
   Genes: WP_045566492.1

29. L-arginine transport via diffusion (extracellular to periplasm)
   L-Arginine [extracellular space] <-> L-Arginine [periplasm]
   Genes: WP_045566492.1

30. L-asparagine transport via diffusion (extracellular to periplasm)
   L-Asparagine [extracellular space] <-> L-Asparagine [periplasm]
   Genes: WP_045566492.1

31. Arsenite transport via diffusion (extracellular to periplasm)
   Arsenite [extracellular space] <-> Arsenite [periplasm]
   Genes: WP_045566492.1

32. L-aspartate transport via diffusion (extracellular to periplasm)
   L-Aspartate [extracellular space] <-> L-Aspartate [periplasm]
   Genes: WP_045566492.1

33. Butanesulfonate transport via diffusion (extracellular to periplasm)
   Butanesulfonate [extracellular space] <-> Butanesulfonate [periplasm]
   Genes: WP_045564512.1 or WP_045565257.1 or WP_045566492.1

34. Butyrate transport via diffusion (extracellular to periplasm)
   Butyrate (n-C4:0) [extracellular space] <-> Butyrate (n-C4:0) [periplasm]
   Genes: WP_045564512.1 or WP_045565257.1 or WP_045566492.1

35. Calcium (Ca+2) transport via diffusion (extracellular to periplasm), EC 3.6.3.8
   Calcium [extracellular space] <-> Calcium [periplasm]
   Genes: WP_045564512.1 or WP_045565257.1 or WP_045566492.1

36. L-Cysteinylglycine transport via diffusion (extracellular to periplasm)
   Cys-Gly [extracellular space] <-> Cys-Gly [periplasm]
   Genes: WP_045566492.1

37. Choline transport via diffusion (extracellular to periplasm)
   Choline [extracellular space] <-> Choline [periplasm]
   Genes: WP_045566492.1

38. Chitobiose transport via diffusion (extracellular to periplasm)
   N,N'-diacetylchitobiose [extracellular space] <-> N,N'-diacetylchitobiose [periplasm]
   Genes: WP_045566492.1

39. Citrate transport via diffusion (extracellular to periplasm)
   Citrate [extracellular space] <-> Citrate [periplasm]
   Genes: WP_045566492.1

40. Cellobiose transport transport via diffusion extracellular to periplasm
   Cellobiose [extracellular space] <-> Cellobiose [periplasm]
   Genes: WP_045566492.1 or WP_045566882.1

41. Cellobiose transport via permease
   Cellobiose [periplasm] -> Cellobiose [cytosol]

42. Chloride (Cl-1) transport via diffusion (extracellular to periplasm)
   Chloride [extracellular space] <-> Chloride [periplasm]
   Genes: WP_045564512.1 or WP_045565257.1 or WP_045566492.1

43. Chloramphenicol transport via diffusion (extracellular to periplasm)
   Chloramphenicol [extracellular space] <-> Chloramphenicol [periplasm]
   Genes: WP_045566492.1

44. CO2 transport via diffusion (extracellular to periplasm)
   CO2 [extracellular space] <-> CO2 [periplasm]
   Genes: WP_045564512.1 or WP_045565257.1 or WP_045566492.1

45. Cobalt (Co+2) transport via diffusion (extracellular to periplasm)
   Co2+ [extracellular space] <-> Co2+ [periplasm]
   Genes: WP_045564512.1 or WP_045565257.1 or WP_045566492.1

46. L-carnitine transport via diffusion (extracellular to periplasm)
   L-Carnitine [extracellular space] <-> L-Carnitine [periplasm]
   Genes: WP_045566492.1

47. Copper (Cu+2) transport via diffusion (extracellular to periplasm)
   Cu2+ [extracellular space] <-> Cu2+ [periplasm]
   Genes: WP_045564512.1 or WP_045565257.1 or WP_045566492.1

48. Copper (Cu+1) transport via diffusion (extracellular to periplasm)
   Cu+ [extracellular space] <-> Cu+ [periplasm]
   Genes: WP_045564512.1 or WP_045565257.1 or WP_045566492.1

49. Cyanate transport via diffusion (extracellular to periplasm)
   Cyanate [extracellular space] <-> Cyanate [periplasm]
   Genes: WP_045566492.1

50. L-cysteine transport via diffusion (extracellular to periplasm)
   L-Cysteine [extracellular space] <-> L-Cysteine [periplasm]
   Genes: WP_045566492.1

51. Cytidine transport via diffusion (extracellular to periplasm)
   Cytidine [extracellular space] <-> Cytidine [periplasm]
   Genes: WP_045566492.1

52. D-Alanine transport via diffusion (extracellular to periplasm)
   D-Alanine [extracellular space] <-> D-Alanine [periplasm]
   Genes: WP_045566492.1

53. DAMP transport via diffusion (extracellular to periplasm)
   DAMP [extracellular space] <-> DAMP [periplasm]
   Genes: WP_045566492.1

54. 1,5-Diaminopentane transport via diffusion (extracellular to periplasm)
   1,5-Diaminopentane [extracellular space] <-> 1,5-Diaminopentane [periplasm]
   Genes: WP_045566492.1

55. D-arabinose transport via diffusion (extracellular to periplasm)
   D Arabinose [extracellular space] <-> D Arabinose [periplasm]
   Genes: WP_045566492.1 or WP_045566882.1

56. Decanoate transport via diffusion (extracellular to periplasm)
   Decanoate (n-C10:0) [extracellular space] <-> Decanoate (n-C10:0) [periplasm]
   Genes: WP_045566492.1

57. DCMP transport via diffusion (extracellular to periplasm)
   DCMP [extracellular space] <-> DCMP [periplasm]
   Genes: WP_045566492.1

58. 2-dehydro-3-deoxy-D-gluconate transport via diffusion (extracellular to periplasm)
   2-Dehydro-3-deoxy-D-gluconate [extracellular space] <-> 2-Dehydro-3-deoxy-D-gluconate [periplasm]
   Genes: WP_045566492.1

59. Dihydroxyacetone transport via diffusion (extracellular to periplasm)
   Dihydroxyacetone [extracellular space] <-> Dihydroxyacetone [periplasm]
   Genes: WP_045566492.1

60. D-lactate transport via diffusion (extracellular to periplasm)
   D-Lactate [extracellular space] <-> D-Lactate [periplasm]
   Genes: WP_045566492.1

61. Dimethyl sulfoxide transport via diffusion (extracellular to periplasm)
   Dimethyl sulfoxide [extracellular space] <-> Dimethyl sulfoxide [periplasm]
   Genes: WP_045566492.1

62. Dimethyl sulfide transport via diffusion (extracellular to periplasm)
   Dimethyl sulfide [extracellular space] <-> Dimethyl sulfide [periplasm]
   Genes: WP_045566492.1

63. Doxorubicin transport via diffusion (extracellular to periplasm)
   Doxorubicin [extracellular space] <-> Doxorubicin [periplasm]
   Genes: WP_045566492.1

64. Deoxyribose transport via diffusion extracellular to periplasm
   Deoxyribose [extracellular space] <-> Deoxyribose [periplasm]

65. DUMP transport via diffusion (extracellular to periplasm)
   DUMP [extracellular space] <-> DUMP [periplasm]
   Genes: WP_045566492.1

66. Ethanesulfonate transport via diffusion (extracellular to periplasm)
   Ethanesulfonate [extracellular space] <-> Ethanesulfonate [periplasm]
   Genes: WP_045564512.1 or WP_045565257.1 or WP_045566492.1

67. Ethanol transport via diffusion (extracellular to periplasm)
   Ethanol [extracellular space] <-> Ethanol [periplasm]
   Genes: WP_045564512.1 or WP_045565257.1 or WP_045566492.1

68. Formaldehyde transport via diffusion (extracellular to periplasm)
   Formaldehyde [extracellular space] <-> Formaldehyde [periplasm]
   Genes: WP_045566492.1

69. Iron (II) transport via diffusion (extracellular to periplasm)
   Fe2+ [extracellular space] <-> Fe2+ [periplasm]
   Genes: WP_045564512.1 or WP_045565257.1 or WP_045566492.1

70. Iron (III) transport via diffusion (extracellular to periplasm)
   Fe3+ [extracellular space] <-> Fe3+ [periplasm]
   Genes: WP_045564512.1 or WP_045565257.1 or WP_045566492.1

71. Formate transport via diffusion (extracellular to periplasm)
   Formate [extracellular space] <-> Formate [periplasm]
   Genes: WP_045564512.1 or WP_045565257.1 or WP_045566492.1

72. D-fructose transport via diffusion (extracellular to periplasm)
   D-Fructose [extracellular space] <-> D-Fructose [periplasm]
   Genes: WP_045566492.1

73. Fumarate transport via diffusion (extracellular to periplasm)
   Fumarate [extracellular space] <-> Fumarate [periplasm]
   Genes: WP_045566492.1

74. Fusidic acid transport via diffusion (extracellular to periplasm)
   Fusidic acid [extracellular space] <-> Fusidic acid [periplasm]
   Genes: WP_045566492.1

75. Glycero-3-phosphocholine transport via diffusion (extracellular to periplasm)
   Sn-Glycero-3-phosphocholine [extracellular space] <-> Sn-Glycero-3-phosphocholine [periplasm]
   Genes: WP_045566492.1

76. Glycero-3-phosphoethanolamine transport via diffusion (extracellular to periplasm)
   Sn-Glycero-3-phosphoethanolamine [extracellular space] <-> Sn-Glycero-3-phosphoethanolamine [periplasm]
   Genes: WP_045566492.1

77. Glycerophoglycerol transport via diffusion (extracellular to periplasm)
   Glycerophosphoglycerol [extracellular space] <-> Glycerophosphoglycerol [periplasm]
   Genes: WP_045566492.1

78. Glycero-3-phospho-1-inositol transport via diffusion (extracellular to periplasm)
   Sn-Glycero-3-phospho-1-inositol [extracellular space] <-> Sn-Glycero-3-phospho-1-inositol [periplasm]
   Genes: WP_045566492.1

79. Glycerophosphserine transport via diffusion (extracellular to periplasm)
   Glycerophosphoserine [extracellular space] <-> Glycerophosphoserine [periplasm]
   Genes: WP_045566492.1

80. Beta D-galactose transport via diffusion (extracellular to periplasm)
   Beta D-Galactose [extracellular space] <-> Beta D-Galactose [periplasm]
   Genes: WP_045566492.1

81. D-galactonate transport via diffusion (extracellular to periplasm)
   D-Galactonate [extracellular space] <-> D-Galactonate [periplasm]
   Genes: WP_045566492.1

82. D-galactarte transport via diffusion (extracellular to periplasm)
   D-Galactarate [extracellular space] <-> D-Galactarate [periplasm]
   Genes: WP_045566492.1

83. D-galactose transport via diffusion (extracellular to periplasm)
   D-Galactose [extracellular space] <-> D-Galactose [periplasm]
   Genes: WP_045566492.1

84. D-galacturonate transport via diffusion (extracellular to periplasm)
   D-Galacturonate [extracellular space] <-> D-Galacturonate [periplasm]
   Genes: WP_045564512.1 or WP_045565257.1 or WP_045566492.1

85. D-gluconate transport via diffusion (extracellular to periplasm)
   D-Gluconate [extracellular space] <-> D-Gluconate [periplasm]
   Genes: WP_045566492.1

86. D-glucarate transport via diffusion (extracellular to periplasm)
   D-Glucarate [extracellular space] <-> D-Glucarate [periplasm]
   Genes: WP_045566492.1

87. Glucose transport via diffusion (extracellular to periplasm)
   D-Glucose [extracellular space] <-> D-Glucose [periplasm]
   Genes: WP_045566492.1

88. D-glucuronat transport via diffusion (extracellular to periplasm)
   D-Glucuronate [extracellular space] <-> D-Glucuronate [periplasm]
   Genes: WP_045564512.1 or WP_045565257.1 or WP_045566492.1

89. L-glutamine transport via diffusion (extracellular to periplasm)
   L-Glutamine [extracellular space] <-> L-Glutamine [periplasm]
   Genes: WP_045566492.1

90. L-glutamate transport via diffusion (extracellular to periplasm)
   L-Glutamate [extracellular space] <-> L-Glutamate [periplasm]
   Genes: WP_045566492.1 or WP_063840475.1

91. Glycine betaine transport via diffusion (extracellular to periplasm)
   Glycine betaine [extracellular space] <-> Glycine betaine [periplasm]
   Genes: WP_045566492.1

92. Glycerol-2-phosphate transport via diffusion (extracellular to periplasm)
   Glycerol 2-phosphate [extracellular space] <-> Glycerol 2-phosphate [periplasm]
   Genes: WP_045566492.1

93. Glycerol-3-phosphate transport via diffusion (extracellular to periplasm)
   Glycerol 3-phosphate [extracellular space] <-> Glycerol 3-phosphate [periplasm]
   Genes: WP_045566492.1

94. D-glycerate transport via diffusion (extracellular to periplasm)
   (R)-Glycerate [extracellular space] <-> (R)-Glycerate [periplasm]
   Genes: WP_045566492.1

95. Glycolate transport via diffusion (extracellular to periplasm)
   Glycolate [extracellular space] <-> Glycolate [periplasm]
   Genes: WP_045566492.1

96. Glycerol transport via diffusion (extracellular to periplasm)
   Glycerol [extracellular space] <-> Glycerol [periplasm]
   Genes: WP_045564512.1 or WP_045565257.1 or WP_045566492.1

97. Glycine transport via diffusion (extracellular to periplasm)
   Glycine [extracellular space] <-> Glycine [periplasm]
   Genes: WP_045566492.1 or WP_063840475.1

98. Guanosine transport via diffusion (extracellular to periplasm)
   Guanosine [extracellular space] <-> Guanosine [periplasm]
   Genes: WP_045566492.1

99. Glutathione transport via diffusion (extracellular to periplasm)
   Reduced glutathione [extracellular space] <-> Reduced glutathione [periplasm]
   Genes: WP_045566492.1

100. Hydrogen peroxide transport via diffusion (external)
   Hydrogen peroxide [extracellular space] <-> Hydrogen peroxide [periplasm]
   Genes: WP_045566492.1

101. H2O transport via diffusion (extracellular to periplasm)
   H2O [extracellular space] <-> H2O [periplasm]
   Genes: WP_042583414.1 or WP_045564512.1 or WP_045565257.1 or WP_045566492.1 (can also be spontaneous)

102. H2s transport via diffusion (extracellular to periplasm)
   Hydrogen sulfide [extracellular space] <-> Hydrogen sulfide [periplasm]
   Genes: WP_045566492.1

103. Hydrogen transport via diffusion (extracellular to periplasm)
   H2 [extracellular space] <-> H2 [periplasm]
   Genes: WP_045564512.1 or WP_045565257.1 or WP_045566492.1

104. 3-hydroxycinnamic acid transport via diffusion (extracellular to periplasm)
   3-hydroxycinnamic acid [extracellular space] <-> 3-hydroxycinnamic acid [periplasm]
   Genes: WP_045566492.1

105. L-histidine transport via diffusion (extracellular to periplasm)
   L-Histidine [extracellular space] <-> L-Histidine [periplasm]
   Genes: WP_045566492.1

106. L-homoserine transport via diffusion (extracellular to periplasm)
   L-Homoserine [extracellular space] <-> L-Homoserine [periplasm]
   Genes: WP_045566492.1

107. 3-(3-hydroxyphenyl)propionate transport via diffusion (extracellular to periplasm)
   3-(3-hydroxy-phenyl)propionate [extracellular space] <-> 3-(3-hydroxy-phenyl)propionate [periplasm]
   Genes: WP_045566492.1

108. Proton transport via diffusion (extracellular to periplasm)
   H+ [extracellular space] <-> H+ [periplasm]
   Genes: WP_045564512.1 or WP_045565257.1 or WP_045566492.1

109. Hexanoate transport via diffusion (extracellular to periplasm)
   Hexanoate (n-C6:0) [extracellular space] <-> Hexanoate (n-C6:0) [periplasm]
   Genes: WP_045566492.1

110. Hypoxanthine transport via diffusion (extracellular to periplasm)
   Hypoxanthine [extracellular space] <-> Hypoxanthine [periplasm]
   Genes: WP_045564512.1 or WP_045565257.1 or WP_045566492.1

111. Citrate transport via diffusion extracellular to periplasm
   Isocitrate [extracellular space] <-> Isocitrate [periplasm]

112. L-isoleucine transport via diffusion (extracellular to periplasm)
   L-Isoleucine [extracellular space] <-> L-Isoleucine [periplasm]
   Genes: WP_045564512.1 or WP_045565257.1 or WP_045566492.1

113. Indole transport via diffusion (extracellular to periplasm)
   Indole [extracellular space] <-> Indole [periplasm]
   Genes: WP_045566492.1

114. Inositol transport via diffusion (extracellular to periplasm)
   Myo-Inositol [extracellular space] <-> Myo-Inositol [periplasm]
   Genes: WP_045566492.1

115. Isethionate transport via diffusion (extracellular to periplasm)
   Isethionic acid [extracellular space] <-> Isethionic acid [periplasm]
   Genes: WP_045564512.1 or WP_045565257.1 or WP_045566492.1

116. Potassium transport via diffusion (extracellular to periplasm)
   Potassium [extracellular space] <-> Potassium [periplasm]
   Genes: WP_045564512.1 or WP_045565257.1 or WP_045566492.1

117. L-alanyl-D-glutamate transport via diffusion (extracellular to periplasm)
   L-alanine-D-glutamate [extracellular space] <-> L-alanine-D-glutamate [periplasm]
   Genes: WP_045566492.1

118. L-alanyl-L-glutamate transport via diffusion (extracellular to periplasm)
   L-alanine-L-glutamate [extracellular space] <-> L-alanine-L-glutamate [periplasm]
   Genes: WP_045566492.1

119. Lactose transport via diffusion (extracellular to periplasm)
   Lactose [extracellular space] <-> Lactose [periplasm]
   Genes: WP_045566492.1

120. L-leucine transport via diffusion (extracellular to periplasm)
   L-Leucine [extracellular space] <-> L-Leucine [periplasm]
   Genes: WP_045564512.1 or WP_045565257.1 or WP_045566492.1

121. L-lactate transport via diffusion (extracellular to periplasm)
   L-Lactate [extracellular space] <-> L-Lactate [periplasm]
   Genes: WP_045566492.1

122. L-lysine transport via diffusion (extracellular to periplasm)
   L-Lysine [extracellular space] <-> L-Lysine [periplasm]
   Genes: WP_045564512.1 or WP_045565257.1 or WP_045566492.1

123. D-Malate transport via diffusion (extracellular to periplasm)
   D-Malate [extracellular space] <-> D-Malate [periplasm]
   Genes: WP_045566492.1

124. Malate transport via diffusion (extracellular to periplasm)
   L-Malate [extracellular space] <-> L-Malate [periplasm]
   Genes: WP_045566492.1

125. Melibiose transport via diffusion (extracellular to periplasm)
   Melibiose [extracellular space] <-> Melibiose [periplasm]
   Genes: WP_045566492.1

126. Methanol transport via diffusion (extracellular to periplasm)
   Methanol [extracellular space] <-> Methanol [periplasm]
   Genes: WP_045564512.1 or WP_045565257.1 or WP_045566492.1

127. L-methionine transport via diffusion (extracellular to periplasm)
   L-Methionine [extracellular space] <-> L-Methionine [periplasm]
   Genes: WP_045566492.1

128. Magnesium (Mg+2) transport via diffusion (extracellular to periplasm)
   Magnesium [extracellular space] <-> Magnesium [periplasm]
   Genes: WP_045564512.1 or WP_045565257.1 or WP_045566492.1

129. Minocycline transport via diffusion (extracellular to periplasm)
   Minocycline [extracellular space] <-> Minocycline [periplasm]
   Genes: WP_045566492.1

130. S-methyl-L-methionine transport via diffusion (extracellular to periplasm)
   S-Methyl-L-methionine [extracellular space] <-> S-Methyl-L-methionine [periplasm]
   Genes: WP_045566492.1

131. Manganese (Mn+2) transport via diffusion (extracellular to periplasm)
   Mn2+ [extracellular space] <-> Mn2+ [periplasm]
   Genes: WP_045564512.1 or WP_045565257.1 or WP_045566492.1

132. Molybdate transport via diffusion (extracellular to periplasm)
   Molybdate [extracellular space] <-> Molybdate [periplasm]
   Genes: WP_045564512.1 or WP_045565257.1 or WP_045566492.1

133. Methanesulfonate transport via diffusion (extracellular to periplasm)
   Methanesulfonate [extracellular space] <-> Methanesulfonate [periplasm]
   Genes: WP_045564512.1 or WP_045565257.1 or WP_045566492.1

134. Nitrious oxide transport via diffusion (extracellular to periplasm)
   Nitrous oxide [extracellular space] <-> Nitrous oxide [periplasm]
   Genes: WP_045566492.1

135. Nicotinic acid transport via diffusion (extracellular to periplasm)
   Nicotinate [extracellular space] <-> Nicotinate [periplasm]
   Genes: WP_045566492.1

136. Sodium transport via diffusion (extracellular to periplasm)
   Sodium [extracellular space] <-> Sodium [periplasm]
   Genes: WP_045564512.1 or WP_045565257.1 or WP_045566492.1

137. Ammonia transport via diffusion (extracellular to periplasm)
   Ammonium [extracellular space] <-> Ammonium [periplasm]
   Genes: WP_045564512.1 or WP_045565257.1 or WP_045566492.1 (can also be spontaneous)

138. Nickel transport via diffusion (extracellular to periplasm)
   Nickel [extracellular space] <-> Nickel [periplasm]
   Genes: WP_045564512.1 or WP_045565257.1 or WP_045566492.1

139. NMN transport via diffusion (extracellular to periplasm)
   NMN [extracellular space] <-> NMN [periplasm]
   Genes: WP_045566492.1

140. Nitrite transport via diffusion (extracellular to periplasm)
   Nitrite [extracellular space] <-> Nitrite [periplasm]
   Genes: WP_045564512.1 or WP_045565257.1 or WP_045566492.1

141. Nitrate transport via diffusion (extracellular to periplasm)
   Nitrate [extracellular space] <-> Nitrate [periplasm]
   Genes: WP_045564512.1 or WP_045565257.1 or WP_045566492.1

142. Nitric oxide transport via diffusion (extracellular to periplasm)
   Nitric oxide [extracellular space] <-> Nitric oxide [periplasm]
   Genes: WP_045566492.1

143. Oxygen transport via diffusion (extracellular to periplasm)
   O2 [extracellular space] <-> O2 [periplasm]
   Genes: WP_045566492.1

144. Oxaloacetate transport via diffusion extracellular to periplasm, EC 5.3.2.2
   Oxaloacetate [extracellular space] <-> Oxaloacetate [periplasm]

145. Octanoate transport via diffusion (extracellular to periplasm)
   Octanoate (n-C8:0) [extracellular space] <-> Octanoate (n-C8:0) [periplasm]
   Genes: WP_045566492.1

146. Ornithine transport via diffusion (extracellular to periplasm)
   Ornithine [extracellular space] <-> Ornithine [periplasm]
   Genes: WP_045566492.1

147. Orotate transport via diffusion (extracellular to periplasm)
   Orotate [extracellular space] <-> Orotate [periplasm]
   Genes: WP_045566492.1

148. Phenethylacetaldehyde transport via diffusion (extracellular to periplasm)
   Phenylacetaldehyde [extracellular space] <-> Phenylacetaldehyde [periplasm]
   Genes: WP_045566492.1

149. L-phenylalanine transport via diffusion (extracellular to periplasm)
   L-Phenylalanine [extracellular space] <-> L-Phenylalanine [periplasm]
   Genes: WP_045566492.1

150. Phosphate transport via diffusion (extracellular to periplasm)
   Phosphate [extracellular space] <-> Phosphate [periplasm]
   Genes: WP_045564512.1 or WP_045565257.1 or WP_045566492.1

151. Propionate transport via diffusion
   Propionate (n-C3:0) [extracellular space] <-> Propionate (n-C3:0) [periplasm]
   Genes: WP_045564512.1 or WP_045565257.1 or WP_045566492.1

152. L-Prolinylglycine transport via diffusion (extracellular to periplasm)
   L-Prolinylglycine [extracellular space] <-> L-Prolinylglycine [periplasm]
   Genes: WP_045566492.1

153. L-proline transport via diffusion (extracellular to periplasm)
   L-Proline [extracellular space] <-> L-Proline [periplasm]
   Genes: WP_045566492.1

154. Putrescine transport via diffusion (extracellular to periplasm)
   Putrescine [extracellular space] <-> Putrescine [periplasm]
   Genes: WP_045566492.1

155. Pyridoxamine transport via diffusion (extracellular)
   Pyridoxamine [extracellular space] <-> Pyridoxamine [periplasm]
   Genes: WP_045566492.1

156. Pyruvate transport via diffusion (extracellular to periplasm)
   Pyruvate [extracellular space] <-> Pyruvate [periplasm]
   Genes: WP_045564512.1 or WP_045565257.1 or WP_045566492.1

157. Quinate transport via diffusion (extracellular to periplasm)
   Quinate [extracellular space] <-> Quinate [periplasm]
   Genes: WP_045566492.1

158. Raffinose transport transport via diffusion extracellular to periplasm
   Raffinose [extracellular space] <-> Raffinose [periplasm]
   Genes: WP_045566492.1 or WP_045566882.1

159. Ribose transport via diffusion (extracellular to periplasm)
   D-Ribose [extracellular space] <-> D-Ribose [periplasm]
   Genes: WP_045566492.1

160. L-serine transport via diffusion (extracellular to periplasm)
   L-Serine [extracellular space] <-> L-Serine [periplasm]
   Genes: WP_045566492.1

161. Shikimate transport via diffusion (extracellular to periplasm)
   Shikimate [extracellular space] <-> Shikimate [periplasm]
   Genes: WP_045566492.1

162. Sulfite transport via diffusion (extracellular to periplasm)
   Sulfite [extracellular space] <-> Sulfite [periplasm]
   Genes: WP_045564512.1 or WP_045565257.1 or WP_045566492.1

163. Sulfate transport via diffusion (extracellular to periplasm)
   Sulfate [extracellular space] <-> Sulfate [periplasm]
   Genes: WP_045564512.1 or WP_045565257.1 or WP_045566492.1

164. Spermidine transport via diffusion (extracellular to periplasm)
   Spermidine [extracellular space] <-> Spermidine [periplasm]
   Genes: WP_045566492.1

165. Succinate transport via diffusion (extracellular to periplasm)
   Succinate [extracellular space] <-> Succinate [periplasm]
   Genes: WP_045566492.1

166. Sucrose transport transport via diffusion (extracellular to periplasm)
   Sucrose [extracellular space] <-> Sucrose [periplasm]
   Genes: WP_045566492.1

167. Sucrose transport via permease
   Sucrose [periplasm] -> Sucrose [cytosol]

168. Sulfoaceate transport via diffusion (extracellular to periplasm)
   Sulfoacetate [extracellular space] <-> Sulfoacetate [periplasm]
   Genes: WP_045564512.1 or WP_045565257.1 or WP_045566492.1

169. D-tartrate transport via diffusion (extracellular to periplasm)
   D-tartrate [extracellular space] <-> D-tartrate [periplasm]
   Genes: WP_045566492.1

170. Tartrate transport via diffusion (extracellular to periplasm)
   L-tartrate [extracellular space] <-> L-tartrate [periplasm]
   Genes: WP_045566492.1

171. Taurine transport via diffusion (extracellular to periplasm)
   Taurine [extracellular space] <-> Taurine [periplasm]
   Genes: WP_045564512.1 or WP_045565257.1 or WP_045566492.1

172. Thymidine transport via diffusion (extracellular to periplasm)
   Thymidine [extracellular space] <-> Thymidine [periplasm]
   Genes: WP_045566492.1

173. L-threonine transport via diffusion (extracellular to periplasm)
   L-Threonine [extracellular space] <-> L-Threonine [periplasm]
   Genes: WP_045566492.1

174. Trimethylamine N-oxide transport via diffusion (extracellular to periplasm)
   Trimethylamine N-oxide [extracellular space] <-> Trimethylamine N-oxide [periplasm]
   Genes: WP_045566492.1

175. Trimethylamine transport via diffusion (extracellular to periplasm)
   Trimethylamine [extracellular space] <-> Trimethylamine [periplasm]
   Genes: WP_045566492.1

176. Trehalose transport via diffusion (extracellular to periplasm)
   Trehalose [extracellular space] <-> Trehalose [periplasm]
   Genes: WP_045566492.1

177. L-tryptophan transport via diffusion (extracellular to periplasm)
   L-Tryptophan [extracellular space] <-> L-Tryptophan [periplasm]
   Genes: WP_045566492.1

178. Thiosulfate transport via diffusion (extracellular to periplasm)
   Thiosulfate [extracellular space] <-> Thiosulfate [periplasm]
   Genes: WP_045564512.1 or WP_045565257.1 or WP_045566492.1

179. Tetracycline transport via diffusion (extracellular to periplasm)
   Tetracycline [extracellular space] <-> Tetracycline [periplasm]
   Genes: WP_045566492.1

180. Tyramine transport via diffusion (extracellular to periplasm)
   Tyramine [extracellular space] <-> Tyramine [periplasm]
   Genes: WP_045566492.1

181. L-tyrosine transport via diffusion (extracellular to periplasm)
   L-Tyrosine [extracellular space] <-> L-Tyrosine [periplasm]
   Genes: WP_045566492.1

182. Uracil transport via diffusion (extracellular to periplasm)
   Uracil [extracellular space] <-> Uracil [periplasm]
   Genes: WP_045566492.1

183. Urea transport via diffusion (extracellular to periplasm)
   Urea [extracellular space] <-> Urea [periplasm]
   Genes: WP_045566492.1

184. L-valine transport via diffusion (extracellular to periplasm)
   L-Valine [extracellular space] <-> L-Valine [periplasm]
   Genes: WP_045564512.1 or WP_045565257.1 or WP_045566492.1

185. Xanthine transport via diffusion (extracellular to periplasm)
   Xanthine [extracellular space] <-> Xanthine [periplasm]
   Genes: WP_045566492.1

186. Xanthosine transport via diffusion (extracellular to periplasm)
   Xanthosine [extracellular space] <-> Xanthosine [periplasm]
   Genes: WP_045566492.1

187. D-xylose transport via diffusion (extracellular to periplasm)
   D-Xylose [extracellular space] <-> D-Xylose [periplasm]
   Genes: WP_045566492.1

188. Zinc (Zn+2) transport via diffusion (extracellular to periplasm)
   Zinc [extracellular space] <-> Zinc [periplasm]
   Genes: WP_045564512.1 or WP_045565257.1 or WP_045566492.1

Genes: WP_045566492.1, WP_045566882.1, WP_045564512.1, WP_045565257.1, WP_063840475.1, WP_042583414.1